Regulon: Sevir.3G150900 targets
Species: Setaria viridis
Database: PlantRegMap
Method: promoter motif matches that lie in conserved elements or pass the FunTFBS conservation filter

Targets with a functional binding site (FunTFBS) (45):
Sevir.1G034400, Sevir.1G167200, Sevir.1G196700, Sevir.1G196800, Sevir.1G286600, Sevir.2G009700, Sevir.2G129300, Sevir.2G136000, Sevir.2G194000, Sevir.2G194100, Sevir.2G210900, Sevir.2G253000, Sevir.2G313800, Sevir.2G349000, Sevir.2G423600, Sevir.3G096900, Sevir.3G170200, Sevir.3G218500, Sevir.3G355100, Sevir.3G360200, Sevir.3G393600, Sevir.4G237400, Sevir.4G285800, Sevir.4G285900, Sevir.5G074300,
Sevir.5G088100, Sevir.5G114400, Sevir.5G255900, Sevir.5G333900, Sevir.5G383300, Sevir.5G460300, Sevir.6G011000, Sevir.6G039500, Sevir.6G065400, Sevir.6G076400, Sevir.6G150600, Sevir.6G204300, Sevir.7G056500, Sevir.7G213700, Sevir.7G283400, Sevir.7G292400, Sevir.8G081400, Sevir.9G053300, Sevir.9G062900, Sevir.9G287100

Targets with a motif in a conserved element (228):
Sevir.1G000400, Sevir.1G006100, Sevir.1G013500, Sevir.1G028100, Sevir.1G028200, Sevir.1G029200, Sevir.1G051100, Sevir.1G051600, Sevir.1G055900, Sevir.1G065300, Sevir.1G092400, Sevir.1G092500, Sevir.1G111900, Sevir.1G118800, Sevir.1G125400, Sevir.1G166100, Sevir.1G176300, Sevir.1G193000, Sevir.1G197700, Sevir.1G202300, Sevir.1G204100, Sevir.1G241300, Sevir.1G244200, Sevir.1G264400, Sevir.1G268100,
Sevir.1G269800, Sevir.1G276400, Sevir.1G277900, Sevir.1G287500, Sevir.1G319800, Sevir.1G328100, Sevir.1G329900, Sevir.1G334100, Sevir.1G337400, Sevir.1G339700, Sevir.1G342500, Sevir.1G350600, Sevir.1G351300, Sevir.1G359200, Sevir.2G001900, Sevir.2G028800, Sevir.2G060200, Sevir.2G117300, Sevir.2G135200, Sevir.2G135300, Sevir.2G191100, Sevir.2G217400, Sevir.2G243700, Sevir.2G248100, Sevir.2G276400,
Sevir.2G308600, Sevir.2G314200, Sevir.2G347200, Sevir.2G369000, Sevir.2G386900, Sevir.2G391900, Sevir.2G412000, Sevir.2G413800, Sevir.2G414900, Sevir.2G417900, Sevir.2G431600, Sevir.2G433600, Sevir.2G433700, Sevir.2G437100, Sevir.2G437200, Sevir.3G037300, Sevir.3G044300, Sevir.3G067400, Sevir.3G075600, Sevir.3G075700, Sevir.3G088600, Sevir.3G092700, Sevir.3G099700, Sevir.3G105400, Sevir.3G145200,
Sevir.3G157800, Sevir.3G166900, Sevir.3G174400, Sevir.3G190500, Sevir.3G209900, Sevir.3G224000, Sevir.3G234000, Sevir.3G258000, Sevir.3G343900, Sevir.3G344100, Sevir.3G365400, Sevir.3G369000, Sevir.3G409300, Sevir.3G417700, Sevir.3G418800, Sevir.3G425700, Sevir.4G012300, Sevir.4G027900, Sevir.4G040600, Sevir.4G040700, Sevir.4G055400, Sevir.4G136300, Sevir.4G177100, Sevir.4G198300, Sevir.4G199100,
Sevir.4G212100, Sevir.4G300200, Sevir.4G304800, Sevir.5G019600, Sevir.5G027600, Sevir.5G097800, Sevir.5G100600, Sevir.5G109300, Sevir.5G120100, Sevir.5G126500, Sevir.5G130400, Sevir.5G134400, Sevir.5G134800, Sevir.5G144300, Sevir.5G155200, Sevir.5G165400, Sevir.5G184000, Sevir.5G195500, Sevir.5G204400, Sevir.5G215700, Sevir.5G215800, Sevir.5G216100, Sevir.5G218200, Sevir.5G221100, Sevir.5G224900,
Sevir.5G238400, Sevir.5G255300, Sevir.5G275000, Sevir.5G286400, Sevir.5G288700, Sevir.5G295000, Sevir.5G304200, Sevir.5G311700, Sevir.5G313500, Sevir.5G319500, Sevir.5G319600, Sevir.5G324000, Sevir.5G327500, Sevir.5G327600, Sevir.5G390800, Sevir.5G433100, Sevir.5G435000, Sevir.5G437000, Sevir.5G464800, Sevir.5G472800, Sevir.6G002000, Sevir.6G040600, Sevir.6G045100, Sevir.6G056000, Sevir.6G118300,
Sevir.6G126200, Sevir.6G142300, Sevir.6G188700, Sevir.6G196300, Sevir.6G218700, Sevir.6G226600, Sevir.7G033500, Sevir.7G096500, Sevir.7G096600, Sevir.7G112300, Sevir.7G151900, Sevir.7G182300, Sevir.7G256400, Sevir.7G259700, Sevir.7G260700, Sevir.7G268200, Sevir.7G279000, Sevir.7G316800, Sevir.7G318800, Sevir.7G334200, Sevir.7G338900, Sevir.8G000100, Sevir.8G000800, Sevir.8G018200, Sevir.8G045200,
Sevir.8G103800, Sevir.9G048300, Sevir.9G071500, Sevir.9G074800, Sevir.9G080300, Sevir.9G080500, Sevir.9G096000, Sevir.9G098400, Sevir.9G098500, Sevir.9G099200, Sevir.9G109200, Sevir.9G123000, Sevir.9G139500, Sevir.9G144400, Sevir.9G180900, Sevir.9G196100, Sevir.9G196200, Sevir.9G203600, Sevir.9G207400, Sevir.9G217400, Sevir.9G250700, Sevir.9G251100, Sevir.9G251400, Sevir.9G257500, Sevir.9G262700,
Sevir.9G358700, Sevir.9G376600, Sevir.9G396000, Sevir.9G400400, Sevir.9G402800, Sevir.9G403900, Sevir.9G440300, Sevir.9G442100, Sevir.9G442200, Sevir.9G442400, Sevir.9G450800, Sevir.9G452500, Sevir.9G454200, Sevir.9G456700, Sevir.9G472000, Sevir.9G473100, Sevir.9G491700, Sevir.9G493200, Sevir.9G521400, Sevir.9G523000, Sevir.9G525000, Sevir.9G544100, Sevir.9G554700, Sevir.9G562700, Sevir.9G564800,
Sevir.9G564900, Sevir.9G578800, Sevir.9G578900
